L-valine biosynthesis in Tenacibaculum holothuriorum

Class: Amino-acid biosynthesis. Proteins placed by automatic annotation (unreviewed entries).

Sub-pathway: L-valine from pyruvate
Step 1 of 4: acetolactate synthase (EC 2.2.1.6). Genes: WH52_08560 (A0A1Y2PC58), WH52_08565 (A0A1Y2PE41)
  2 pyruvate + H(+) = (2S)-2-acetolactate + CO2 [RHEA:25249]
Step 2 of 4: ketol-acid reductoisomerase (NADP(+)) (EC 1.1.1.86); ketol-acid reductoisomerase [NAD(P)(+)] (EC 1.1.1.383). Genes: ilvC (WH52_08555, A0A1Y2PC88)
  (2R)-2,3-dihydroxy-3-methylbutanoate + NADP(+) = (2S)-2-acetolactate + NADPH + H(+) [RHEA:22068]
  (2R,3R)-2,3-dihydroxy-3-methylpentanoate + NADP(+) = (S)-2-ethyl-2-hydroxy-3-oxobutanoate + NADPH + H(+) [RHEA:13493]
Step 3 of 4: dihydroxy-acid dehydratase (EC 4.2.1.9). Genes: ilvD (WH52_08570, A0A1Y2PEG3)
  (2R)-2,3-dihydroxy-3-methylbutanoate = 3-methyl-2-oxobutanoate + H2O [RHEA:24809]
  (2R,3R)-2,3-dihydroxy-3-methylpentanoate = (S)-3-methyl-2-oxopentanoate + H2O [RHEA:27694]
Step 4 of 4: branched-chain-amino-acid transaminase (EC 2.6.1.42). Genes: ilvE (WH52_08575, A0A1Y2PEB5)
  L-leucine + 2-oxoglutarate = 4-methyl-2-oxopentanoate + L-glutamate [RHEA:18321]
  L-isoleucine + 2-oxoglutarate = (S)-3-methyl-2-oxopentanoate + L-glutamate [RHEA:24801]
  L-valine + 2-oxoglutarate = 3-methyl-2-oxobutanoate + L-glutamate [RHEA:24813]
Step 4 of 4: branched-chain-amino-acid transaminase (EC 2.6.1.42). Genes: WH52_11755 (A0A1Y2PC03)
  L-leucine + 2-oxoglutarate = 4-methyl-2-oxopentanoate + L-glutamate [RHEA:18321]
  L-valine + 2-oxoglutarate = 3-methyl-2-oxobutanoate + L-glutamate [RHEA:24813]
  L-isoleucine + 2-oxoglutarate = (S)-3-methyl-2-oxopentanoate + L-glutamate [RHEA:24801]
